One subsystem of Path2Models BMID000000140520, a genome-scale metabolic model of Medicago truncatula: 16 reactions and 18 genes.
The model assigns no subsystems; reactions are grouped by the KEGG pathway of their KEGG reaction, so a group may be only a fragment of its pathway. Arrows are two-way because the pipeline did not curate directions.

1. L-tyrosine:2-oxoglutarate aminotransferase, EC 2.6.1.1, 2.6.1.5, 2.6.1.57, 2.6.1.9
   2-oxoglutarate + L-tyrosine zwitterion <-> 3-(4-hydroxyphenyl)pyruvate + L-glutamate  (intracellular)
   Genes: MTR_8g061360 or MTR_4g080140 or MTR_8g091280
   KEGG R00734

2. 4-Hydroxyphenylpyruvate:oxygen oxidoreductase (hydroxylating,decarboxylating), EC 1.13.11.27
   CO(2) + homogentisate <-> 3-(4-hydroxyphenyl)pyruvate + dioxygen  (intracellular)
   Genes: MTR_5g091060
   KEGG R02521

3. 3-(4-Hydroxyphenyl)pyruvate keto-enol-isomerase, EC 5.3.2.1
   3-(4-hydroxyphenyl)pyruvate <-> 3-(4-hydroxyphenyl)pyruvate  (intracellular)
   Genes: MTR_4g127360
   KEGG R03342

4. L-Tyrosine:oxygen oxidoreductase (deaminating), EC 1.4.3.2
   H(+) + H2O + dioxygen + L-tyrosine zwitterion <-> H(+) + NH4(+) + 3-(4-hydroxyphenyl)pyruvate + hydrogen peroxide  (intracellular)
   Genes: MTR_4g080140 or MTR_8g061360
   KEGG R00729

5. L-tyrosine:pyruvate aminotransferase, EC 2.6.1.58
   pyruvate + L-tyrosine zwitterion <-> 3-(4-hydroxyphenyl)pyruvate + L-alanine zwitterion  (intracellular)
   Genes: MTR_4g080140 or MTR_8g061360
   KEGG R09254

6. Tyramine:oxygen oxidoreductase(deaminating)(flavin-containing), EC 1.4.3.21, 1.4.3.22, 1.4.3.4, 1.4.3.6, 1.4.9.2
   H2O + dioxygen + tyramine <-> NH4(+) + hydrogen peroxide + (4-hydroxyphenyl)acetaldehyde  (intracellular)
   Genes: MTR_3g077080 or MTR_5g033170
   KEGG R02382

7. 4-(2-Aminoethyl)-1,2-benzenediol:oxygen oxidoreductase(deaminating)(flavin-containing), EC 1.4.3.21, 1.4.3.4, 1.4.3.6, 1.4.9.2
   H2O + dopamine + dioxygen <-> 3,4-dihydroxyphenylacetaldehyde + NH4(+) + hydrogen peroxide  (intracellular)
   Genes: MTR_3g077080 or MTR_5g033170
   KEGG R04300

8. 5,6-dihydroxyindole:oxygen oxidoreductase, EC 1.14.18.1
   2 H2O + 2 indole-5,6-quinone <-> 2 5,6-dihydroxyindole + dioxygen  (intracellular)
   Genes: MTR_2g035810
   KEGG R04884

9. L-Tyrosine,L-dopa:oxygen oxidoreductase, EC 1.10.3.1, 1.14.18.1
   L-dopa zwitterion + dioxygen + L-tyrosine zwitterion <-> L-dopaquinone zwitterion + H2O + L-dopa zwitterion  (intracellular)
   Genes: MTR_2g035810
   KEGG R02078

10. 3,4-Dihydroxy-L-phenylalanine carboxy-lyase, EC 4.1.1.25, 4.1.1.28
   H(+) + L-dopa zwitterion <-> CO(2) + dopamine  (intracellular)
   Genes: MTR_7g098700 or MTR_7g098730
   KEGG R02080

11. L-tyrosine carboxy-lyase (tyramine-forming), EC 4.1.1.25, 4.1.1.28
   H(+) + L-tyrosine zwitterion <-> CO(2) + tyramine  (intracellular)
   Genes: MTR_7g098700 or MTR_7g098730
   KEGG R00736

12. 1,2-Benzenediol:oxygen oxidoreductase, EC 1.10.3.1, 1.14.18.1
   dioxygen + 2 L-tyrosine zwitterion <-> 2 L-dopa zwitterion  (intracellular)
   Genes: MTR_2g035810
   KEGG R00031, R00731

13. 3,4-Dihydroxy-L-phenylalanine:oxygen 4,5-oxidoreductase (recyclizing), EC 1.13.11.-, 1.13.11.29
   H(+) + 4-(L-Alanin-3-yl)-2-hydroxy-cis,cis-muconate 6-semialdehyde <-> L-dopa zwitterion + dioxygen  (intracellular)
   Genes: MTR_6g064960
   KEGG R02075, R08836

14. L-Tyrosine,tetrahydrobiopterin:oxygen oxidoreductase (3-hydroxylating), EC 1.14.16.2
   5,6,7,8-tetrahydrobiopterin + dioxygen + L-tyrosine zwitterion <-> H2O + D-erythro-7,8-dihydrobiopterin + L-dopa zwitterion  (intracellular)
   Genes: MTR_2g035810
   KEGG R01815

15. 3,4-dihydroxyphenylethyleneglycol:NAD+ oxidoreductase, EC 1.1.1.1
   3,4-dihydroxyphenylethyleneglycol + NAD(+) <-> H(+) + NADH(2-) + 3,4-dihydroxymandelaldehyde  (intracellular)
   Genes: MTR_3g079180 or MTR_3g089940 or MTR_3g099460 or MTR_5g087710 or MTR_7g068320 or MTR_7g099040
   KEGG R04880

16. 4-fumarylacetoacetate fumarylhydrolase, EC 3.7.1.2
   H2O + 4-fumarylacetoacetate(2-) <-> H(+) + acetoacetate + fumarate(2-)  (intracellular)
   Genes: MTR_2g025640
   KEGG R01364

Genes: MTR_5g091060, MTR_8g061360, MTR_4g080140, MTR_8g091280, MTR_3g079180, MTR_3g089940, MTR_3g099460, MTR_5g087710, MTR_7g068320, MTR_7g099040, MTR_7g098700, MTR_7g098730, MTR_4g127360, MTR_2g035810, MTR_3g077080, MTR_5g033170, MTR_2g025640, MTR_6g064960

Subsystem: Tyrosine metabolism